Organism: Certhia brachydactyla. Proteins placed by automatic annotation (unreviewed entries).

Member: thymidylate synthase (EC 2.1.1.45). Genes: Tyms (CERBRA_R14242, A0A7L1WBI3)
  dUMP + (6R)-5,10-methylene-5,6,7,8-tetrahydrofolate = 7,8-dihydrofolate + dTMP [RHEA:12104]

Pathway: dTTP biosynthesis (pyrimidine metabolism) in Certhia brachydactyla.
